Pathway: Other types of O-glycan biosynthesis - Ruminiclostridium cellulolyticum
KEGG pathway cce00514
Organism: Ruminiclostridium cellulolyticum (Prokaryotes > Bacteria > Clostridia > Ruminiclostridium)
Projected from a reference pathway through KEGG orthologs, so not all of it need apply to this organism.
Class: Metabolism > Glycan biosynthesis and metabolism

[Reactions]
Dolichyl phosphate D-mannose + [Protein]-L-serine <=> Dolichyl phosphate + G13027 (R07620, EC 2.4.1.109). Catalysed by dolichyl-phosphate-mannose-protein mannosyltransferase: Ccel_2417.
